Pyrimidine salvage in Candidatus Woesearchaeota archaeon

Genome GCA_020343615.1 (Other_Archaea); 1 of 11 orthologous groups present.

- DeoA, Thymidine phosphorylase (COG0213; EC 2.4.2.4): JSW73_03975 (UCD03672.1, 495 aa)
Not found in this genome: Cdd (COG0295), SsnA (COG0402), Upp (COG0035), PyrR (COG2065), Udk (COG0572), NrdB (COG0208), NrdA (COG0209), Tdk (COG1435), Udp (COG2820), URH1 (COG1957)
